Fatty acid biosynthesis in Vibrio chagasii

Class: Lipid metabolism. Proteins placed by automatic annotation (unreviewed entries).

Member: enoyl-[acyl-carrier-protein] reductase (NADH) (EC 1.3.1.9); trans-2-enoyl-CoA reductase (NAD(+)) (EC 1.3.1.44). Genes: fabV (BTO10_12350, A0A2S7VDA0), fabV (BTO10_02530, A0A2S7VPY9)
  a 2,3-saturated acyl-[ACP] + NAD(+) = a (2E)-enoyl-[ACP] + NADH + H(+) [RHEA:10240]
  a 2,3-saturated acyl-CoA + NAD(+) = a (2E)-enoyl-CoA + NADH + H(+) [RHEA:18177]
Member: beta-ketoacyl-[acyl-carrier-protein] synthase III (EC 2.3.1.180). Genes: fabH (BTO10_16870, A0A2S7VFX9), fabH (BTO10_02895, A0A2S7VNP0)
  malonyl-[ACP] + acetyl-CoA + H(+) = 3-oxobutanoyl-[ACP] + CO2 + CoA [RHEA:12080]
Member: 3-hydroxyacyl-[acyl-carrier-protein] dehydratase (EC 4.2.1.59); trans-2-decenoyl-[acyl-carrier-protein] isomerase (EC 5.3.3.14). Genes: fabA (BTO10_13610, A0A2S7VDY1)
  a (3R)-hydroxyacyl-[ACP] = a (2E)-enoyl-[ACP] + H2O [RHEA:13097]
  (3R)-hydroxydecanoyl-[ACP] = (2E)-decenoyl-[ACP] + H2O [RHEA:41860]
  (2E)-decenoyl-[ACP] = (3Z)-decenoyl-[ACP] [RHEA:23568]
Member: 3-oxoacyl-[acyl-carrier-protein] reductase (EC 1.1.1.100). Genes: fabG (BTO10_16860, A0A2S7VHD9)
  a (3R)-hydroxyacyl-[ACP] + NADP(+) = a 3-oxoacyl-[ACP] + NADPH + H(+) [RHEA:17397]
Member: beta-ketoacyl-[acyl-carrier-protein] synthase I (EC 2.3.1.41). Genes: BTO10_17440 (A0A2S7VFZ5)
  a fatty acyl-[ACP] + malonyl-[ACP] + H(+) = a 3-oxoacyl-[ACP] + holo-[ACP] + CO2 [RHEA:22836]
  (3Z)-decenoyl-[ACP] + malonyl-[ACP] + H(+) = 3-oxo-(5Z)-dodecenoyl-[ACP] + holo-[ACP] + CO2 [RHEA:54940]
Member: beta-ketoacyl-[acyl-carrier-protein] synthase I (EC 2.3.1.41); beta-ketoacyl-[acyl-carrier-protein] synthase II (EC 2.3.1.179). Genes: BTO10_16850 (A0A2S7VGB4)
  a fatty acyl-[ACP] + malonyl-[ACP] + H(+) = a 3-oxoacyl-[ACP] + holo-[ACP] + CO2 [RHEA:22836]
  (9Z)-hexadecenoyl-[ACP] + malonyl-[ACP] + H(+) = 3-oxo-(11Z)-octadecenoyl-[ACP] + holo-[ACP] + CO2 [RHEA:55040]
Other members. Genes: BTO10_21610 (A0A2S7V1J7), BTO10_10345 (A0A2S7VC62), BTO10_10360 (A0A2S7VC72), acpP (BTO10_10410, A0A2S7VC79), acpP (BTO10_16855, A0A2S7VFN9), BTO10_07735 (A0A2S7VR74)
